Organism: Clavibacter tessellarius. Proteins placed by automatic annotation (unreviewed entries).

Sub-pathway: IMP from 5-formamido-1-(5-phospho-D-ribosyl)imidazole-4-carboxamide
Step 1 of 1: IMP cyclohydrolase (EC 3.5.4.10); phosphoribosylaminoimidazolecarboxamide formyltransferase (EC 2.1.2.3). Genes: purH (B5P24_07760, A0A225CDV6)
  IMP + H2O = 5-formamido-1-(5-phospho-D-ribosyl)imidazole-4-carboxamide [RHEA:18445]
  (6R)-10-formyltetrahydrofolate + 5-amino-1-(5-phospho-beta-D-ribosyl)imidazole-4-carboxamide = 5-formamido-1-(5-phospho-D-ribosyl)imidazole-4-carboxamide + (6S)-5,6,7,8-tetrahydrofolate [RHEA:22192]

Sub-pathway: N(1)-(5-phospho-D-ribosyl)glycinamide from 5-phospho-alpha-D-ribose 1-diphosphate
Step 1 of 2: amidophosphoribosyltransferase (EC 2.4.2.14). Genes: purF (B5P24_01885, A0A225C4G7)
  5-phospho-beta-D-ribosylamine + L-glutamate + diphosphate = 5-phospho-alpha-D-ribose 1-diphosphate + L-glutamine + H2O [RHEA:14905]
Step 2 of 2: phosphoribosylamine--glycine ligase (EC 6.3.4.13). Genes: purD (B5P24_01900, A0A225C801)
  5-phospho-beta-D-ribosylamine + glycine + ATP = N(1)-(5-phospho-beta-D-ribosyl)glycinamide + ADP + phosphate + H(+) [RHEA:17453]

Sub-pathway: N(2)-formyl-N(1)-(5-phospho-D-ribosyl)glycinamide from N(1)-(5-phospho-D-ribosyl)glycinamide (10-formyl THF route)
Step 1 of 1: phosphoribosylglycinamide formyltransferase 1 (EC 2.1.2.2). Genes: purN (B5P24_07755, A0A225CAX4)
  N(1)-(5-phospho-beta-D-ribosyl)glycinamide + (6R)-10-formyltetrahydrofolate = N(2)-formyl-N(1)-(5-phospho-beta-D-ribosyl)glycinamide + (6S)-5,6,7,8-tetrahydrofolate + H(+) [RHEA:15053]

Sub-pathway: 5-amino-1-(5-phospho-D-ribosyl)imidazole from N(2)-formyl-N(1)-(5-phospho-D-ribosyl)glycinamide
Step 1 of 2: phosphoribosylformylglycinamidine synthase (EC 6.3.5.3). Genes: purL (B5P24_02055, A0A225CHK9), purS (B5P24_02045, A0A225CKE9)
  N(2)-formyl-N(1)-(5-phospho-beta-D-ribosyl)glycinamide + L-glutamine + ATP + H2O = 2-formamido-N(1)-(5-O-phospho-beta-D-ribosyl)acetamidine + L-glutamate + ADP + phosphate + H(+) [RHEA:17129]
Step 1 of 2: phosphoribosylformylglycinamidine synthase (EC 6.3.5.3); glutaminase (EC 3.5.1.2). Genes: purQ (B5P24_02050, A0A225CDR4)
  N(2)-formyl-N(1)-(5-phospho-beta-D-ribosyl)glycinamide + L-glutamine + ATP + H2O = 2-formamido-N(1)-(5-O-phospho-beta-D-ribosyl)acetamidine + L-glutamate + ADP + phosphate + H(+) [RHEA:17129]
  L-glutamine + H2O = L-glutamate + NH4(+) [RHEA:15889]
Step 2 of 2: phosphoribosylformylglycinamidine cyclo-ligase (EC 6.3.3.1). Genes: purM (B5P24_01880, A0A225CHI8)
  2-formamido-N(1)-(5-O-phospho-beta-D-ribosyl)acetamidine + ATP = 5-amino-1-(5-phospho-beta-D-ribosyl)imidazole + ADP + phosphate + H(+) [RHEA:23032]

Sub-pathway: 5-amino-1-(5-phospho-D-ribosyl)imidazole-4-carboxylate from 5-amino-1-(5-phospho-D-ribosyl)imidazole (N5-CAIR route)
Step 1 of 2: 5-(carboxyamino)imidazole ribonucleotide synthase (EC 6.3.4.18). Genes: purK (B5P24_00585, A0A225CGW7)
  5-amino-1-(5-phospho-beta-D-ribosyl)imidazole + hydrogencarbonate + ATP = 5-carboxyamino-1-(5-phospho-D-ribosyl)imidazole + ADP + phosphate + 2 H(+) [RHEA:19317]
Step 2 of 2: 5-(carboxyamino)imidazole ribonucleotide mutase (EC 5.4.99.18). Genes: purE (B5P24_00580, A0A225CIQ7)
  5-carboxyamino-1-(5-phospho-D-ribosyl)imidazole + H(+) = 5-amino-1-(5-phospho-D-ribosyl)imidazole-4-carboxylate [RHEA:13193]

Sub-pathway: 5-amino-1-(5-phospho-D-ribosyl)imidazole-4-carboxamide from 5-amino-1-(5-phospho-D-ribosyl)imidazole-4-carboxylate
Step 1 of 2: phosphoribosylaminoimidazolesuccinocarboxamide synthase (EC 6.3.2.6). Genes: purC (B5P24_01905, A0A225CAX5)
  5-amino-1-(5-phospho-D-ribosyl)imidazole-4-carboxylate + L-aspartate + ATP = (2S)-2-[5-amino-1-(5-phospho-beta-D-ribosyl)imidazole-4-carboxamido]succinate + ADP + phosphate + 2 H(+) [RHEA:22628]

Sub-pathway: formate from 10-formyl-5,6,7,8-tetrahydrofolate
Step 1 of 1: formyltetrahydrofolate deformylase (EC 3.5.1.10). Genes: purU (B5P24_07825, A0A225C8A3)
  (6R)-10-formyltetrahydrofolate + H2O = (6S)-5,6,7,8-tetrahydrofolate + formate + H(+) [RHEA:19833]

Pathway: IMP biosynthesis via de novo pathway (purine metabolism) in Clavibacter tessellarius.
